Glycine biosynthesis in Pseudarthrobacter psychrotolerans

Class: Amino-acid biosynthesis. Proteins placed by automatic annotation (unreviewed entries).

Sub-pathway: glycine from L-serine
Step 1 of 1: glycine hydroxymethyltransferase (EC 2.1.2.1). Genes: glyA (GU243_11270, A0A6P1NN83), glyA (GU243_22245, A0A6P1NNI9), glyA (GU243_15230, A0A6P1NQI2)
  (6R)-5,10-methylene-5,6,7,8-tetrahydrofolate + glycine + H2O = (6S)-5,6,7,8-tetrahydrofolate + L-serine [RHEA:15481]
